One subsystem of EMBL GEMs Kosmotoga arenicorallina S304, a genome-scale metabolic model of Kosmotoga arenicorallina S304: 7 reactions and 6 genes.
The model file names no subsystems; reactions are grouped by the subsystem or pathway that their identifiers have in BiGG, VMH, KEGG or MetaCyc, so a group may be only a fragment of its pathway.

1. Allantoinase, EC 3.5.2.5
   Allantoin + H2O -> Allantoate + H+  (cytosol)
   Genes: WP_084251674.1

2. Carbamate kinase, EC 2.7.2.2
   ATP + CO2 + Ammonium <-> ADP + Carbamoyl phosphate + 2 H+  (cytosol)
   Genes: WP_068346416.1

3. GLYCL 2, EC 2.1.2.10
   CO2 + 5,10-Methylenetetrahydrofolate + NADH + Ammonium -> Glycine + NAD+ + 5,6,7,8-Tetrahydrofolate  (cytosol)
   Genes: WP_068346892.1

4. Nitric oxide reductase (rubredoxin)
   2 H+ + 2 Nitric oxide + 2 Rubredoxin reduced -> H2O + Nitrous oxide + 2 Rubredoxin oxidized  (cytosol)
   Genes: WP_068345860.1 and WP_068347279.1

5. Nitrous oxide reductase (nadh), EC 1.7.99.6
   H+ + Nitrous oxide + NADH -> H2O + NAD+ + Nitrogen  (cytosol)
   Genes: WP_068348391.1

6. Nitrogenase
   16 ATP + 16 H2O + 4 Ferredoxin (reduced form 4:2) + Nitrogen -> 16 ADP + 6 H+ + H2 + 2 Ammonium + 16 Phosphate + 4 Ferredoxin (oxidized form 4:2)  (cytosol)

7. Ureidoglycolate hydrolase, EC 3.5.3.19
   2 H+ + H2O + (-)-Ureidoglycolate -> CO2 + Glyoxylate + 2 Ammonium  (cytosol)

Genes: WP_084251674.1, WP_068346416.1, WP_068346892.1, WP_068348391.1, WP_068345860.1, WP_068347279.1

Subsystem: Nitrogen metabolism